Target: Psmd1
Organism: Mus musculus (translated from human by orthology)
Evidence: text mining, prediction, high-throughput screens or automatic expansion of pathway diagrams; not curated as such by hand
Identifier: Q3TXS7
Protein name: 26S proteasome non-ATPase regulatory subunit 1

Text-mined or predicted regulation:
- Cdk2 (Cyclin-dependent kinase 2) acts on Psmd1 [NetworKIN; PMID 17570479]
- Gsk3b (Glycogen synthase kinase-3 beta) acts on Psmd1 [NetworKIN; PMID 17570479]
- Transcription factors without a cited paper, each regulates transcription of Psmd1: Cebpa, E2f1, Ets1, Fos, Gata2, Gata3 [PAZAR, DoRothEA confidence D]; Ctcf [ENCODE-proximal, JASPAR, PAZAR, DoRothEA confidence C]; Ep300, Foxa2, Hnf4g [ENCODE-proximal]; Foxa1, Hnf4a [ENCODE-proximal, PAZAR, DoRothEA confidence D]; Gata6, Snapc4, Tead2 [ReMap, DoRothEA confidence D]
- Phosphorylation at Thr273 by Gsk3b [KEA; PMID 17570479]
- Phosphorylation at Thr311 by Mapk14 [KEA; PMID 17570479]; Cdk2 [KEA; PMID 17570479]; Gsk3b [KEA; PMID 17570479]
- Phosphorylation at Ser315 by Gsk3b [KEA; PMID 17570479]